Organism: Cannabis sativa

Inferred computationally, by protein orthology, from the curated rice pathway; names of forms and residue numbers follow that pathway's proteins.

Steps:

Step 1. Aromatic-L-amino-acid decarboxylase
Reaction: L-Trp => CO2 + tryptamine
Compartment: cytosol
Catalyst: Tryptophan decarboxylase, aromatic-L-amino-acid decarboxylase activity (EC 4.1.1.28)
Where:
  L-Trp = L-tryptophan zwitterion
  Tryptophan decarboxylase = any of Homologues of Tryptophan decarboxylase (LOC_OS08G04560.1), Homologues of Tryptophan decarboxylase (LOC_OS05G43510.1), evm.TU.04.2351
  Homologues of Tryptophan decarboxylase (LOC_OS08G04560.1) = any of evm.TU.08.1977, evm.TU.10.1560, evm.TU.08.1974
  Homologues of Tryptophan decarboxylase (LOC_OS05G43510.1) = any of evm.TU.07.1592, evm.TU.07.1595, evm.TU.07.1591, evm.TU.09.1429, LOC115721908, evm.TU.07.1594, LOC115721792, evm.TU.09.1425, evm.TU.07.1596
Leads on, in another pathway, to: Strictosidine synthase; tryptamine+H2O+O2->ammonia+indole acetaldehyde+H2O2; tryptamine+O2+NADPH->N-hydroxyl-tryptamine+H2O+NADP+

Members (13): LOC115721792, LOC115721908, evm.TU.04.2351, evm.TU.07.1591, evm.TU.07.1592, evm.TU.07.1594, evm.TU.07.1595, evm.TU.07.1596, evm.TU.08.1974, evm.TU.08.1977, evm.TU.09.1425, evm.TU.09.1429, evm.TU.10.1560

Name of the pathway: Hydroxycinnamic acid serotonin amides biosynthesis
Plant Reactome R-CSC-1119344; GO: obsolete serotonin biosynthetic process from L-tryptophan (GO:0006587)

Part of: Secondary metabolism